Polyketide sugar unit biosynthesis in Leuconostoc sp. (strain C2)
Subsystem of Path2Models BMID000000141130, a genome-scale metabolic model of Leuconostoc sp. (strain C2). It holds 4 reactions and 15 genes.
The model assigns no subsystems; reactions are grouped by the KEGG pathway of their KEGG reaction, so a group may be only a fragment of its pathway. Arrows are two-way because the pipeline did not curate directions.

1. dTDP-6-deoxy-L-talose:NADP+ 4-oxidoreductase, EC 1.1.1.133, 1.1.1.134
   H(+) + dTDP-4-dehydro-6-deoxy-L-mannose(2-) + NADPH ⇌ NADP(+) + dTDP-6-deoxy-beta-L-mannose  (intracellular)
   Genes: LGMK_03495 or LGMK_03520 or MetaCyc_GHM6_701_MONOMER or MetaCyc_GHM6_706_MONOMER

2. dTDP-4-dehydro-6-deoxy-D-glucose 3,5-epimerase, EC 5.1.3.13
   dTDP-4-dehydro-6-deoxy-L-mannose(2-) ⇌ dTDP-4-dehydro-6-deoxy-alpha-D-glucose  (intracellular)
   Genes: LGMK_03505 or LGMK_03530 or MetaCyc_GHM6_703_MONOMER or MetaCyc_GHM6_708_MONOMER

3. dTDPglucose 4,6-hydro-lyase, EC 4.2.1.46
   H2O + dTDP-4-dehydro-6-deoxy-alpha-D-glucose ⇌ dTDP-alpha-D-glucose  (intracellular)
   Genes: LGMK_03500 or LGMK_03525 or MetaCyc_GHM6_702_MONOMER or MetaCyc_GHM6_707_MONOMER

4. dTTP:alpha-D-glucose-1-phosphate thymidylyltransferase, EC 2.7.7.24, 2.7.7.33
   H(+) + diphosphate(3-) + dTDP-alpha-D-glucose ⇌ H(+) + dTTP(3-) + alpha-D-glucose 1-phosphate(2-)  (intracellular)
   Genes: LGMK_03535 or MetaCyc_GHM6_709_MONOMER or MetaCyc_GHM6_720_MONOMER